Organism: Legionella brunensis. Proteins placed by automatic annotation (unreviewed entries).

Sub-pathway: glycine from L-threonine
Step 1 of 2: L-threonine 3-dehydrogenase (EC 1.1.1.103). Genes: tdh (Lbru_0027, A0A0W0SVD4)
  L-threonine + NAD(+) = (2S)-2-amino-3-oxobutanoate + NADH + H(+) [RHEA:13161]
Step 2 of 2: glycine C-acetyltransferase (EC 2.3.1.29). Genes: kbl (Lbru_0028, A0A0W0SV05)
  glycine + acetyl-CoA = (2S)-2-amino-3-oxobutanoate + CoA [RHEA:20736]

Pathway: L-threonine degradation via oxydo-reductase pathway (amino-acid degradation) in Legionella brunensis.
